A KEGG organism pathway
Organism: Deinococcus irradiatisoli (Prokaryotes > Bacteria > Deinococcota > Deinococcus)
The steps and any description are KEGG's general ones. This genome's genes are matched to them by orthology.

Reaction sequence 1
Step 1: Sulfate <=> Adenylyl sulfate. ATP + Sulfate <=> Diphosphate + Adenylyl sulfate (R00529, EC 2.7.7.4). Catalysed by sulfate adenylyltransferase: sat (DKM44_04540).
Step 2: Adenylyl sulfate => 3'-Phosphoadenylyl sulfate. ATP + Adenylyl sulfate <=> ADP + 3'-Phosphoadenylyl sulfate (R00509, EC 2.7.1.25). Catalysed by adenylylsulfate kinase: cysC (DKM44_04550).
Step 3: 3'-Phosphoadenylyl sulfate => Sulfite. Thioredoxin + 3'-Phosphoadenylyl sulfate <=> Thioredoxin disulfide + Sulfite + Adenosine 3',5'-bisphosphate (R02021, EC 1.8.4.8). Catalysed by phosphoadenosine phosphosulfate reductase: DKM44_04545.
Step 4: Sulfite <=> Hydrogen sulfide. Hydrogen sulfide + 6 Oxidized ferredoxin + 3 H2O <=> Sulfite + 6 Reduced ferredoxin + 6 H+ (R00859, EC 1.8.7.1). Catalysed by sulfite reductase (ferredoxin): DKM44_04555.

Further reactions
3-(Methylthio)propanoyl-CoA => 3-(Methylthio)acryloyl-CoA. 3-(Methylthio)propanoyl-CoA + Acceptor <=> 3-(Methylthio)acryloyl-CoA + Reduced acceptor (R11130, EC 1.3.99.41). Catalysed by 3-(methylsulfanyl)propanoyl-CoA dehydrogenase: DKM44_02565.
O-Acetyl-L-serine + Hydrogen sulfide => L-Cysteine. O-Acetyl-L-serine + Hydrogen sulfide <=> L-Cysteine + Acetate (R00897, EC 2.5.1.47). Catalysed by cysteine synthase: cysK (DKM44_04385).
3'-Phosphoadenylyl sulfate => Adenylyl sulfate. 3'-Phosphoadenylyl sulfate + H2O <=> Adenylyl sulfate + Orthophosphate (R00508, EC 3.1.3.7). Catalysed by bifunctional oligoribonuclease and PAP phosphatase NrnA: DKM44_13890.
Thiosulfate => Sulfite. Thiosulfate + Cyanide ion <=> Sulfite + Thiocyanate (R01931, EC 2.8.1.1). Catalysed by thiosulfate/3-mercaptopyruvate sulfurtransferase: DKM44_11090, DKM44_14290.
L-Homoserine => O-Succinyl-L-homoserine. Succinyl-CoA + L-Homoserine <=> CoA + O-Succinyl-L-homoserine (R01777, EC 2.3.1.46). Catalysed by homoserine O-acetyltransferase/O-succinyltransferase: DKM44_07670.

Other genes on the map
DKM44_04495: ABC transporter substrate-binding protein [K15553]
DKM44_04535: ABC transporter substrate-binding protein [K15553]
DKM44_04530: ABC transporter permease [K15554]
DKM44_04525: ABC transporter ATP-binding protein [K15555; EC 7.6.2.14]

The pathway described above: Sulfur metabolism - Deinococcus irradiatisoli
KEGG pathway dez00920
Class: Metabolism > Energy metabolism

Modules complete in this genome
Assimilatory sulfate reduction, sulfate => H2S (M00176)
